L-histidine degradation into L-glutamate in Aerococcus sanguinicola

Class: Amino-acid degradation. Proteins placed by automatic annotation (unreviewed entries).

Other members. Genes: AWM72_05025 (A0A0X8FB73)
